Path2Models BMID000000142062: beta-Alanine metabolism
Organism: Xanthomonas axonopodis Xac29-1
8 reactions and 6 genes.
The model assigns no subsystems; reactions are grouped by the KEGG pathway of their KEGG reaction, so a group may be only a fragment of its pathway. Arrows are two-way because the pipeline did not curate directions.

reaction | equation | compartment | EC | gene rule | PMID
S-adenosylmethioninamine:spermidine 3-aminopropyltransferase | H(+) + 5'-S-methyl-5'-thioadenosine + spermine(4+) <=> spermidine(3+) + S-adenosylmethioninaminium | intracellular | 2.5.1.16, 2.5.1.22 | XAC29_19915 | -
3-Hydroxypropionyl-CoA hydro-lyase | H2O + acryloyl-CoA(4-) <=> 3-hydroxypropanoyl-CoA(4-) | intracellular | 4.2.1.116, 4.2.1.17 | XAC29_06645 | -
(R)-Pantoate:beta-alanine ligase (AMP-forming) | H(+) + diphosphate(3-) + AMP + (R)-pantothenate <=> beta-alanine zwitterion + ATP + (R)-pantoate | intracellular | 6.3.2.1 | XAC29_08975 | -
L-Alanine:3-oxopropanoate aminotransferase | 3-oxopropanoate + L-alanine zwitterion <=> beta-alanine zwitterion + pyruvate | intracellular | 2.6.1.18 | XAC29_12635 | -
L-aspartate 1-carboxy-lyase (beta-alanine-forming) | H(+) + L-aspartate(1-) <=> CO(2) + beta-alanine zwitterion | intracellular | 4.1.1.11, 4.1.1.15 | XAC29_08980 | -
beta-alanine:2-oxoglutarate aminotransferase | 3-oxopropanoate + L-glutamate <=> beta-alanine zwitterion + 2-oxoglutarate | intracellular | 2.6.1.19, 2.6.1.55 | XAC29_12635 | -
3-Oxopropanoate:NAD+ oxidoreductase (decarboxylating, CoA-acetylating) | CoA + 3-oxopropanoate + NAD(+) <=> NADH(2-) + CO(2) + acetyl-CoA(4-) | intracellular | 1.2.1.-, 1.2.1.18, 1.2.1.27 | XAC29_06615 | -
3-Oxopropanoate:NADP+ oxidoreductase (decarboxylating, CoA-acetylating) | CO(2) + acetyl-CoA(4-) + NADPH <=> CoA + 3-oxopropanoate + NADP(+) | intracellular | 1.2.1.-, 1.2.1.18 | XAC29_06615 | -